DNA replication in Marinococcus luteus

Class: Genetic information processing. Proteins placed by automatic annotation (unreviewed entries).

Member: ribonucleoside-diphosphate reductase (EC 1.17.4.1). Genes: SAMN05421781_2762 (A0A1H2XIE7), SAMN05421781_2761 (A0A1H2XII8)
  a 2'-deoxyribonucleoside 5'-diphosphate + [thioredoxin]-disulfide + H2O = a ribonucleoside 5'-diphosphate + [thioredoxin]-dithiol [RHEA:23252]
